# Ubiquinone and other terpenoid-quinone biosynthesis - Chlamydia muridarum Nigg
KEGG pathway cmu00130
Organism: Chlamydia muridarum Nigg (Prokaryotes > Bacteria > Chlamydiota > Chlamydia)
Genes are placed on KEGG's reference pathway by orthology. The organism may not use every step.
Class: Metabolism > Metabolism of cofactors and vitamins

Ubiquinone (UQ), also called coenzyme Q, and plastoquinone (PQ) are electron carriers in oxidative phosphorylation and photosynthesis, respectively. The quinoid nucleus of ubiquinone is derived from the shikimate pathway; 4-hydroxybenzoate is directly formed from chorismate in bacteria, while it can be formed from either chorismate or tyrosine in yeast. The following biosynthesis of terpenoid moiety involves reactions of prenylation, decarboxylation, and three hydroxylations alternating with three methylations. The order of these reactions are somewhat different between bacteria and yeast. Phylloquinone (vitamin K1), menaquinone (vitamin K2), and tocopherol (vitamin E) are fat-soluble vitamins. Phylloquinone is a compound present in all photosynthetic plants serving as a cofactor for photosystem I-mediated electron transport. Menaquinone is an obligatory component of the electron-transfer pathway in bacteria.

Reactions:
* 4-Hydroxybenzoate + all-trans-Polyprenyl diphosphate => 4-Hydroxy-3-polyprenylbenzoate. all-trans-Polyprenyl diphosphate + 4-Hydroxybenzoate <=> 4-Hydroxy-3-polyprenylbenzoate + Diphosphate (R05000, EC 2.5.1.39). Catalysed by 4-hydroxybenzoate polyprenyltransferase: ubiA (TC0492), ubiA (TC_0492).
* 2-Methoxy-6-all-trans-polyprenyl-1,4-benzoquinol => 5-Methoxy-2-methyl-3-(all-trans-polyprenyl)benzene-1,4-diol. S-Adenosyl-L-methionine + 2-Methoxy-6-all-trans-polyprenyl-1,4-benzoquinol <=> S-Adenosyl-L-homocysteine + 5-Methoxy-2-methyl-3-(all-trans-polyprenyl)benzene-1,4-diol (R09737, EC 2.1.1.201). Catalysed by demethylmenaquinone methyltransferase / 2-methoxy-6-polyprenyl-1,4-benzoquinol methylase: ubiE (TC0712), ubiE (TC_0712).
* Demethylmenaquinol => Menaquinol. Demethylmenaquinol + S-Adenosyl-L-methionine <=> Menaquinol + S-Adenosyl-L-homocysteine (R09736, EC 2.1.1.163). Catalysed by demethylmenaquinone methyltransferase / 2-methoxy-6-polyprenyl-1,4-benzoquinol methylase: ubiE.
* 4-Hydroxy-3-polyprenylbenzoate => 2-Polyprenylphenol. 2-Polyprenylphenol + CO2 <=> 4-Hydroxy-3-polyprenylbenzoate (R04985, EC 4.1.1.98). Catalysed by flavin prenyltransferase: ubiX (TC0493), ubiX (TC_0493).
* 3-[(1-Carboxyvinyl)oxy]benzoate => 6-Amino-6-deoxyfutalosine. S-Adenosyl-L-methionine + 3-[(1-Carboxyvinyl)oxy]benzoate + H2O <=> 6-Amino-6-deoxyfutalosine + L-Methionine + HCO3- (R10667, EC 2.5.1.120). Catalysed by aminodeoxyfutalosine synthase: TC_0710.
* Dehypoxanthine futalosine => Cyclic dehypoxanthine futalosine. Dehypoxanthine futalosine + S-Adenosyl-L-methionine <=> Cyclic dehypoxanthine futalosine + 5'-Deoxyadenosine + L-Methionine (R08588, EC 1.21.98.1). Catalysed by cyclic dehypoxanthinyl futalosine synthase: TC_0148.
* 2-Polyprenyl-6-methoxy-1,4-benzoquinone + S-Adenosyl-L-methionine <=> 2-Polyprenyl-3-methyl-6-methoxy-1,4-benzoquinone + S-Adenosyl-L-homocysteine (R08774). Catalysed by demethylmenaquinone methyltransferase / 2-methoxy-6-polyprenyl-1,4-benzoquinol methylase: ubiE.

Compounds on the reference map, across all species:
L-Tyrosine; 4-Hydroxybenzoate; p-Coumaroyl-CoA; Chorismate; Geranyl diphosphate; Ubiquinone; Homogentisate; 4-Coumarate; Menaquinone; Isochorismate; 3-(4-Hydroxyphenyl)pyruvate; all-trans-Hexaprenyl diphosphate; Ubiquinone-9; Phylloquinone; alpha-Tocopherol; gamma-Tocopherol; 2-Succinylbenzoate; 4-Hydroxybenzoyl-CoA; 2-Succinylbenzoyl-CoA; Phylloquinol; 1,4-Dihydroxy-2-naphthoate; 3-(4-Hydroxyphenyl)lactate; 3-Nonaprenyl-4-hydroxybenzoate; 4-(beta-D-Glucosyloxy)benzoate; all-trans-Nonaprenyl diphosphate; all-trans-Octaprenyl diphosphate; 3-Hexaprenyl-4,5-dihydroxybenzoate; 3-Hexaprenyl-4-hydroxy-5-methoxybenzoate; Phytyl diphosphate; 2-Hexaprenyl-6-methoxyphenol; 2-Hexaprenyl-6-methoxy-1,4-benzoquinone; 2-Hexaprenyl-3-methyl-6-methoxy-1,4-benzoquinone; 2-Hexaprenyl-3-methyl-5-hydroxy-6-methoxy-1,4-benzoquinone; 2-Polyprenylphenol; 3-Octaprenyl-4-hydroxybenzoate; 2-Octaprenylphenol; 2-Octaprenyl-6-hydroxyphenol; 2-Octaprenyl-6-methoxyphenol; 2-Octaprenyl-6-methoxy-1,4-benzoquinone; 2-Octaprenyl-3-methyl-6-methoxy-1,4-benzoquinone; 2-Octaprenyl-3-methyl-5-hydroxy-6-methoxy-1,4-benzoquinone; (1R,6R)-6-Hydroxy-2-succinylcyclohexa-2,4-diene-1-carboxylate; 2-Demethylmenaquinone; Menaquinol; all-trans-Polyprenyl diphosphate; 4-Hydroxy-3-polyprenylbenzoate; Vitamin K1 epoxide; Spirodilactone; Plastoquinone-9; Geranylhydroquinone; 2-Phytyl-1,4-naphthoquinone; 3-Hexaprenyl-4-hydroxybenzoate; delta-Tocopherol; beta-Tocopherol; 1,4-Dihydroxy-2-naphthoyl-CoA; 2-Methyl-6-phytylquinol; 2,3-Dimethyl-5-phytylquinol; 2-Succinyl-5-enolpyruvyl-6-hydroxy-3-cyclohexene-1-carboxylate; Futalosine; Dehypoxanthine futalosine; Cyclic dehypoxanthine futalosine; 1,4-Dihydroxy-6-naphthoate; Shikonin; all-trans-Decaprenyl diphosphate; 2-Polyprenyl-6-hydroxyphenol; 2-Polyprenyl-6-methoxyphenol; 3,4-Dihydroxy-5-polyprenylbenzoate; 3-Methoxy-4-hydroxy-5-polyprenylbenzoate; 2-Polyprenyl-6-methoxy-1,4-benzoquinone; 2-Polyprenyl-3-methyl-6-methoxy-1,4-benzoquinone; 2-Polyprenyl-3-methyl-5-hydroxy-6-methoxy-1,4-benzoquinone; Ubiquinone-6; Ubiquinone-8; 2-Methyl-6-solanyl-1,4-benzoquinol; Geranyl-hydroxybenzoate; 3''-Hydroxy-geranylhydroquinone; Deoxyshikonin; Dihydroechinofuran; Dihydroshikonofuran; 2,3-Epoxymenaquinone
